One subsystem of Haecon_GEMv03 (haecon-GEM), a genome-scale metabolic model of Haemonchus contortus: 4 reactions and 2 genes.

reaction | equation | compartment | EC | gene rule | PMID
MAR08613 | 2 aquacob(III)alamin + NADH => 2 cob(II)alamin + H+ + 2 H2O + NAD+ | cytosol | - | - | -
Methionine Synthase | cob(II)alamin + SAM => SAH + Methylcobalamin | cytosol | 2.1.1.13 | - | 10377254
ATP:cob(I)alamin Co-beta-adenosyltransferase | cob(II)alamin + NADH <=> cob(I)alamin + H+ + NAD+ | mitochondria | 2.5.1.17 | V3C99_001528 or V3C99_012774 | -
ATP:cob(I)alamin Co-beta-adenosyltransferase | ATP + cob(I)alamin + H+ <=> cobamide-coenzyme + triphosphate | mitochondria | 2.5.1.17 | V3C99_001528 or V3C99_012774 | -

Genes: V3C99_001528, V3C99_012774

Subsystem: Vitamin B12 metabolism